Phytohormone action > cytokinin > conjugation and degradation > zeatin O-glucosyltransferase (ZOG)
Manihot esculenta, MapMan bin assignment (MapMan store resource 540)

Identifier: 11.4.3.1
Parent bin: Phytohormone action > cytokinin > conjugation and degradation

Genes assigned to this bin (2):
- LOC110622322 (zeatin O-glucosyltransferase)
- LOC110620680 (zeatin O-glucosyltransferase)
